Selenocysteinyl-tRNA(Sec) biosynthesis in Conchiformibius steedae

Class: Aminoacyl-tRNA biosynthesis. Proteins placed by automatic annotation (unreviewed entries).

Sub-pathway: L-seryl-tRNA(Sec) from L-serine and tRNA(Sec)
Step 1 of 1: serine--tRNA ligase (EC 6.1.1.11). Genes: serS (EII21_10950, A0A3P2A3C0)
  tRNA(Sec) + L-serine + ATP = L-seryl-tRNA(Sec) + AMP + diphosphate + H(+) [RHEA:42580]
  tRNA(Ser) + L-serine + ATP = L-seryl-tRNA(Ser) + AMP + diphosphate + H(+) [RHEA:12292]
